Triacylglycerol biosynthesis in Halopseudomonas pachastrellae

Class: Glycerolipid metabolism. Proteins placed by automatic annotation (unreviewed entries).

Member: diacylglycerol O-acyltransferase (EC 2.3.1.20). Genes: BXT89_05030 (A0A1S8DHH2)
  an acyl-CoA + a 1,2-diacyl-sn-glycerol = a triacyl-sn-glycerol + CoA [RHEA:10868]
